Organism: Ananas comosus
Source: MapMan bin assignment (PLAZA 5.0)

Genes assigned to this bin (1):
- Aco013622

MapMan bin: Protein translocation > nucleus > nucleocytoplasmic transport > nuclear pore complex (NPC) > outer ring > scaffold nucleoporin (ELYS)
Identifier: 23.5.1.1.1.10
Parent bin: Protein translocation > nucleus > nucleocytoplasmic transport > nuclear pore complex (NPC) > outer ring
